UDP-N-acetyl-alpha-D-glucosamine biosynthesis in Marinisporobacter balticus

Class: Nucleotide-sugar biosynthesis. Proteins placed by automatic annotation (unreviewed entries).

Sub-pathway: UDP-N-acetyl-alpha-D-glucosamine from N-acetyl-alpha-D-glucosamine 1-phosphate
Step 1 of 1: UDP-N-acetylglucosamine diphosphorylase (EC 2.7.7.23); glucosamine-1-phosphate N-acetyltransferase (EC 2.3.1.157). Genes: glmU (EV214_12241, A0A4R2KG57)
  N-acetyl-alpha-D-glucosamine 1-phosphate + UTP + H(+) = UDP-N-acetyl-alpha-D-glucosamine + diphosphate [RHEA:13509]
  alpha-D-glucosamine 1-phosphate + acetyl-CoA = N-acetyl-alpha-D-glucosamine 1-phosphate + CoA + H(+) [RHEA:13725]
